Path2Models BMID000000140835: Amino sugar and nucleotide sugar metabolism
Organism: Zea mays
45 reactions and 90 genes.
The model assigns no subsystems; reactions are grouped by the KEGG pathway of their KEGG reaction, so a group may be only a fragment of its pathway. Arrows are two-way because the pipeline did not curate directions.

reaction | equation | compartment | EC | gene rule | PMID
MNXR35757_i: alpha-D-Glucose 6-phosphate ketol-isomerase | beta-D-fructofuranose 6-phosphate(2-) <-> alpha-D-glucose 6-phosphate(2-) | intracellular | 5.3.1.9 | LOC100281592 or LOC100382805 or LOC542313 | -
MNXR34277_i: alpha-D-Glucose 1-phosphate 1,6-phosphomutase | alpha-D-glucose 6-phosphate(2-) <-> alpha-D-glucose 1-phosphate(2-) | intracellular | 5.4.2.10, 5.4.2.2, 5.4.2.5, 5.4.2.6, 5.4.2.8 | LOC542358 or LOC542721 | -
MNXR37123_i: UTP:alpha-D-glucose-1-phosphate uridylyltransferase | H(+) + diphosphate(3-) + UDP-D-glucose(2-) <-> H(+) + UTP (3-) + alpha-D-glucose 1-phosphate(2-) | intracellular | 2.7.7.9 | LOC100191463 or LOC100191846 | -
MNXR56013_i: UDP-glucose:alpha-D-galactose-1-phosphate uridylyltransferase | alpha-D-galactose 1-phosphate(2-) + UDP-D-glucose(2-) <-> alpha-D-glucose 1-phosphate(2-) + UDP-alpha-D-galactose | intracellular | 2.7.7.12 | LOC100283204 | -
MNXR33815_i: ATP:alpha-D-glucose-1-phosphate adenylyltransferase | H(+) + ATP + alpha-D-glucose 1-phosphate(2-) <-> diphosphate(3-) + ADP-D-glucose | intracellular | 2.7.7.27 | LOC100101531 or LOC100125657 or LOC541902 or LOC542072 or LOC542737 or LOC542761 | -
MNXR5746_i: UTP:1-phospho-alpha-D-glucuronate uridylyltransferase | H(+) + diphosphate(3-) + UDP-alpha-D-glucuronate(3-) <-> H(+) + 1-phosphonato-alpha-D-glucuronate(3-) + UTP (3-) | intracellular | 2.7.7.44, 2.7.7.64 | LOC100285949 or LOC100382378 | -
MNXR5911_i: ATP:D-glucuronate 1-phosphotransferase | H(+) + 1-phosphonato-alpha-D-glucuronate(3-) + ADP <-> D-glucopyranuronate + ATP | intracellular | 2.7.1.43 | LOC100216586 | -
MNXR5200_i: UTP:N-acetyl-alpha-D-glucosamine-1-phosphate uridylyltransferase | H(+) + diphosphate(3-) + UDP-N-acetyl-alpha-D-glucosamine(2-) <-> H(+) + UTP (3-) + N-acetyl-alpha-D-glucosamine 1-phosphate(2-) | intracellular | 2.7.7.23 | LOC100282551 | -
MNXR15229_i: UTP:beta-L-arabinose-1-phosphate uridylyltransferase | H(+) + diphosphate(3-) + UDP-L-arabinose(2-) <-> H(+) + UTP (3-) + beta-L-arabinose 1-phosphate(2-) | intracellular | 2.7.7.37, 2.7.7.64 | LOC100285949 or LOC100382378 | -
MNXR55540_i: UTP:alpha-D-galactose-1-phosphate uridylyltransferase | H(+) + diphosphate(3-) + UDP-alpha-D-galactose <-> H(+) + UTP (3-) + alpha-D-galactose 1-phosphate(2-) | intracellular | 2.7.7.10 | LOC100283204 | -
MNXR32659_i: ATP:D-galactose 1-phosphotransferase | H(+) + alpha-D-galactose 1-phosphate(2-) + ADP <-> ATP + D-galactopyranose | intracellular | 2.7.1.6 | LOC100272872 or LOC100284953 | -
MNXR3412_i: GTP:alpha-D-mannose-1-phosphate guanylyltransferase | H(+) + GTP + alpha-D-mannose 1-phosphate(2-) <-> diphosphate(3-) + GDP-alpha-D-mannose | intracellular | 2.7.7.13 | LOC100192721 or LOC100274383 or LOC100274471 | -
MNXR2783_i: GDP-mannose 4,6-hydro-lyase (GDP-4-dehydro-6-deoxy-D-mannose-forming) | H2O + GDP-4-dehydro-6-deoxy-alpha-D-mannose(2-) <-> GDP-alpha-D-mannose | intracellular | 4.2.1.47 | LOC100282677 | -
MNXR6547_i: GDP-mannose 3,5-epimerase | GDP-alpha-D-mannose <-> GDP-beta-L-galactose | intracellular | 5.1.3.18 | LOC100192102 or LOC100280325 | -
MNXR17455_i: R07672 | GDP-alpha-D-mannose <-> GDP-L-gulose | intracellular | 5.1.3.-, 5.1.3.18 | LOC100192102 or LOC100280325 | -
MNXR55693_i: GDP:D-mannose-1-phosphate guanylyltransferase | H(+) + GDP-alpha-D-mannose + phosphate <-> H(+) + GDP(2-) + alpha-D-mannose 1-phosphate(2-) | intracellular | 2.7.7.22 | LOC100192721 or LOC100274383 or LOC100274471 | -
MNXR4351_i: D-mannose 6-phosphate 1,6-phosphomutase | alpha-D-mannose 1-phosphate(2-) <-> D-mannopyranose 6-phosphate(2-) | intracellular | 5.4.2.8 | LOC100272867 | -
MNXR2949_i: ATP:D-mannose 6-phosphotransferase | H(+) + D-mannopyranose 6-phosphate(2-) + ADP <-> D-mannopyranose + ATP | intracellular | 2.7.1.1, 2.7.1.7 | LOC100170246 or LOC100192075 or LOC100279587 or LOC100283735 or LOC100285932 or 100382676 or LOC542510 | -
MNXR15097_i: Protein-N(pai)-phosphohistidine:sugar N(pai)-phosphotransferase | 2 H(+) + D-mannopyranose 6-phosphate(2-) + Protein histidine <-> D-mannopyranose + Protein N(pi)-phospho-L-histidine | intracellular | 2.7.1.69 | LOC100170246 or LOC100192075 or LOC100279587 or LOC100283735 or LOC100285932 or 100382676 or LOC542510 | -
MNXR35641_i: D-mannose-6-phosphate aldose-ketose-isomerase | beta-D-fructofuranose 6-phosphate(2-) <-> D-mannopyranose 6-phosphate(2-) | intracellular | 5.3.1.8 | LOC100272536 or LOC100272600 or LOC100281365 | -
MNXR55998_i: UDP-glucose 4-epimerase | UDP-D-glucose(2-) <-> UDP-alpha-D-galactose | intracellular | 5.1.3.2 | LOC100193772 or LOC100283489 or LOC100284107 or LOC100303816 or LOC542127 | -
MNXR14890_i: ATP:alpha-D-glucose 6-phosphotransferase | H(+) + alpha-D-glucose 6-phosphate(2-) + ADP <-> ATP + alpha-D-glucose | intracellular | 2.7.1.1, 2.7.1.2 | LOC100170246 or LOC100192075 or LOC100279587 or LOC100283735 or LOC100285932 or 100382676 or LOC542510 | -
MNXR14977_i: Polyphosphate:D-glucose 6-phosphotransferase | an oligophosphate + alpha-D-glucose <-> an oligophosphate + alpha-D-glucose 6-phosphate(2-) | intracellular | 2.7.1.63 | LOC100170246 or LOC100192075 or LOC100279587 or LOC100283735 or LOC100285932 or 100382676 or LOC542510 | -
MNXR35952_i: ATP:D-fructose 6-phosphotransferase | H(+) + ADP + beta-D-fructofuranose 6-phosphate(2-) <-> beta-D-fructofuranose + ATP | intracellular | 2.7.1.1, 2.7.1.4 | LOC100170246 or LOC100192075 or LOC100279587 or LOC100283735 or LOC100285932 or 100382676 or LOC542510 or LOC100193286 or LOC100502178 or LOC542107 or LOC542108 | -
MNXR2597_i: GDP-L-fucose:NADP+ 4-oxidoreductase (3,5-epimerizing) | H(+) + GDP-4-dehydro-6-deoxy-alpha-D-mannose(2-) + NADPH <-> GDP-beta-L-fucose(2-) + NADP(+) | intracellular | 1.1.1.271 | LOC100283867 | -
MNXR15477_i: UDP-L-rhamnose:NADP+ 4-oxidoreductase (3,5-epimerizing) | H(+) + UDP-4-dehydro-6-deoxy-D-glucose(2-) + NADPH <-> NADP(+) + UDP-L-rhamnose(2-) | intracellular | 1.1.1.- | LOC100286359 | -
MNXR2257_i: ATP:6-deoxy-L-galactose 1-phosphotransferase | H(+) + beta-L-fucose 1-phosphate(2-) + ADP <-> ATP + L-fucose | intracellular | 2.7.1.52 | LOC100381824 | -
MNXR59800_i: UDP-D-galacturonate:1,4-alpha-poly-D-galacturonate 4-alpha-D-galacturonosyltransferase | UDP + a pectin <-> UDP-alpha-D-galacturonate | intracellular | 2.4.1.43 | LOC100191781 or LOC100272968 or LOC100279278 or LOC100281481 or LOC100282552 or LOC100285419 or LOC100285437 or LOC100382003 or LOC100382408 or LOC100383199 | -
MNXR5459_i: UDP-glucuronate 4-epimerase | UDP-alpha-D-galacturonate <-> UDP-alpha-D-glucuronate(3-) | intracellular | 5.1.3.6 | LOC100274751 or LOC100280936 or LOC732831 | -
MNXR24865_i: UDP-glucose:NAD+ 6-oxidoreductase | H2O + UDP-D-glucose(2-) + 2 NAD(+) <-> 3 H(+) + 2 NADH(2-) + UDP-alpha-D-glucuronate(3-) | intracellular | 1.1.1.22 | LOC100279549 or LOC100282847 or LOC100285497 | -
MNXR14528_i: NADH:ferricytochrome-b5 oxidoreductase | 2 ferrocytochrome b5 + NAD(+) <-> NADH(2-) + 2 ferricytochrome b5 | intracellular | 1.6.2.2 | LOC100126901 or LOC100191335 | -
MNXR14803_i: UDP-D-glucuronate carboxy-lyase (UDP-D-apiose-forming) | H(+) + UDP-alpha-D-glucuronate(3-) <-> CO(2) + UDP-D-apiose(2-) | intracellular | 4.1.1.- | LOC100282841 or LOC542159 | -
MNXR5232_i: UDP-D-glucuronate carboxy-lyase (UDP-D-xylose-forming) | H(+) + UDP-alpha-D-glucuronate(3-) <-> CO(2) + UDP-alpha-D-xylose | intracellular | 4.1.1.35 | LOC100282841 or LOC542159 | -
MNXR5520_i: UDP-L-arabinose 4-epimerase | UDP-alpha-D-xylose <-> UDP-L-arabinose(2-) | intracellular | 5.1.3.5 | LOC100280696 or LOC100304323 or LOC100383103 | -
MNXR375_i: acetyl-CoA:D-glucosamine-6-phosphate N-acetyltransferase | H(+) + CoA + N-acetyl-D-glucosamine 6-phosphate <-> acetyl-CoA(4-) + 2-ammonio-2-deoxy-D-glucopyranose 6-phosphate(1-) | intracellular | 2.3.1.4 | LOC100283428 | -
MNXR2948_i: ATP:D-glucosamine 6-phosphotransferase | H(+) + 2-ammonio-2-deoxy-D-glucopyranose 6-phosphate(1-) + ADP <-> ATP + 2-ammonio-2-deoxy-D-glucopyranose | intracellular | 2.7.1.1, 2.7.1.59, 2.7.1.8 | LOC100170246 or LOC100192075 or LOC100279587 or LOC100283735 or LOC100285932 or 100382676 or LOC542510 | -
MNXR542_i: N-Acetyl-D-glucosamine-6-phosphate amidohydrolase | H2O + N-acetyl-D-glucosamine 6-phosphate <-> acetate + 2-ammonio-2-deoxy-D-glucopyranose 6-phosphate(1-) | intracellular | 3.5.1.25 | LOC100283428 | -
MNXR56706_i: UDP-6-sulfo-6-deoxyglucose sulfohydrolase | H2O + UDP-alpha-D-6-sulfoquinovose <-> UDP-D-glucose(2-) + HSO(3)(-) | intracellular | 3.13.1.1 | LOC100282424 | -
MNXR24858_i: UDP-glucose 4,6-hydro-lyase (UDP-4-dehydro-6-deoxy-D-glucose-forming) | H2O + UDP-4-dehydro-6-deoxy-D-glucose(2-) <-> UDP-D-glucose(2-) | intracellular | 4.2.1.76 | sm1 or LOC100285088 | -
MNXR5635_i: chitobiose N-acetylglucosaminohydrolase | N,N'-diacetylchitobiose + H2O <-> 2 N-acetyl-D-glucosamine | intracellular | 3.2.1.52 | 100274386 or LOC100280178 or LOC100280704 or LOC100281192 or LOC100277104 | -
MNXR35573_i: D-Mannitol:NAD+ 2-oxidoreductase | H2O + chitin <-> N-acetyl-D-glucosamine + chitin | intracellular | 3.2.1.14 | LOC100191620 or LOC100284192 or LOC100284387 or LOC100284575 or LOC100283098 or LOC100384000 or LOC542525 | -
MNXR35709_i: [1,4-(N-Acetyl-beta-D-glucosaminyl)]n glycanohydrolase | H2O + chitin <-> N-acetyl-D-glucosaminide + chitin | intracellular | 3.2.1.14 | LOC100191620 or LOC100284192 or LOC100284387 or LOC100284575 or LOC100283098 or LOC100384000 or LOC542525 | -
MNXR14817_i: D-xylose xylohydrolase | H2O + 1,4-beta-D-Xylan <-> D-xylose + 1,4-beta-D-Xylan | intracellular | 3.2.1.37 | LOC100279996 | -
MNXR60887_i: UDP-4-dehydro-6-deoxy-glucose 3,5-epimerase | UDP-4-dehydro-6-deoxy-D-glucose(2-) <-> UDP-4-dehydro-6-deoxy-D-glucose(2-) | intracellular | 1.1.1.-, 5.1.3.- | LOC100286359 | -
MNXR14886_i: alpha-L-arabinan arabinofuranohydrolase | H2O + Arabinan <-> L-arabinopyranose + Arabinan | intracellular | 3.2.1.55 | LOC100282597 | -

Genes: LOC100281592, LOC100382805, LOC542313, LOC542358, LOC542721, LOC100170246, LOC100192075, LOC100279587, LOC100283735, LOC100285932, 100382676, LOC542510, LOC100191463, LOC100191846, LOC100279549, LOC100282847, LOC100285497, LOC100216586, LOC100285949, LOC100382378, LOC100193286, LOC100502178, LOC542107, LOC542108, LOC100272536, LOC100272600, LOC100281365, LOC100272867, LOC100283867, LOC100282677, LOC100192721, LOC100274383, LOC100274471, LOC100381824, LOC100193772, LOC100283489, LOC100284107, LOC100303816, LOC542127, LOC100283204, LOC100272872, LOC100284953, LOC100192102, LOC100280325, LOC100279996, LOC100191781, LOC100272968, LOC100279278, LOC100281481, LOC100282552, LOC100285419, LOC100285437, LOC100382003, LOC100382408, LOC100383199, LOC100274751, LOC100280936, LOC732831, LOC100101531, LOC100125657, LOC541902, LOC542072, LOC542737, LOC542761, LOC100286359, LOC100282551, sm1, LOC100285088, LOC100280696, LOC100304323, LOC100383103, LOC100283428, LOC100282424, LOC100126901, LOC100191335, LOC100282841, LOC542159, 100274386, LOC100280178, LOC100280704, LOC100281192, LOC100277104, LOC100191620, LOC100284192, LOC100284387, LOC100284575, LOC100283098, LOC100384000, LOC542525, LOC100282597